Menaquinone biosynthesis in Cylindrospermopsis raciborskii N8

Genome GCF_018139025.1 (Cyanobacteriota); 7 of 12 orthologous groups present.

- MenF, Isochorismate synthase (COG1169; EC 5.4.4.2): J9B92_RS12435 (WP_057177116.1, 471 aa)
- MenD, 2-succinyl-5-enolpyruvyl-6-hydroxy-3-cyclohexene-1-carboxylate synthase (COG1165; EC 2.2.1.9): J9B92_RS04155 (WP_115539046.1, 578 aa)
- MenH, 2-succinyl-6-hydroxy-2,4-cyclohexadiene-1-carboxylate synthase (COG0596; EC 4.2.99.20): J9B92_RS00345 (WP_057177337.1, 279 aa), J9B92_RS00365 (WP_006276738.1, 287 aa), J9B92_RS01895 (WP_057179057.1, 286 aa), J9B92_RS05745 (WP_057177564.1, 283 aa), J9B92_RS06950 (WP_082604687.1, 277 aa), J9B92_RS07090 (WP_057178373.1, 275 aa), J9B92_RS08695 (WP_057177714.1, 300 aa), J9B92_RS08805 (WP_211942435.1, 293 aa), J9B92_RS08815 (WP_235528944.1, 303 aa), J9B92_RS11860 (WP_211941752.1, 294 aa), J9B92_RS12230 (WP_057177106.1, 303 aa), J9B92_RS14365 (WP_057178045.1, 272 aa)
- MenE/FadK, O-succinylbenzoic acid-CoA ligase (COG0318; EC 6.2.1.26): J9B92_RS03160 (WP_211942145.1, 920 aa), J9B92_RS12450 (WP_211941795.1, 489 aa)
- MenB, 1,4-dihydroxy-2-naphthoyl-CoA synthase (COG0447; EC 4.1.3.36): J9B92_RS13225 (WP_057177232.1, 277 aa)
- FadM, 1,4-dihydroxy-2-naphthoyl-CoA hydrolase (COG0824; EC 3.1.2.28): J9B92_RS01755 (WP_057179043.1, 165 aa), J9B92_RS12455 (WP_057177236.1, 149 aa)
- MenA, 1,4-dihydroxy-2-naphthoate polyprenyltransferase (COG1575; EC 2.5.1.74): J9B92_RS12440 (WP_006278173.1, 297 aa)
Not found in this genome: MenC (COG1441), MqnA (COG1427), Add (COG1816), MtnN (COG0775), MqnD (COG2107)
